Pseudomonas sp. J380

Carbohydrate-active enzymes of this genome, by CAZy family (locus or protein name [GenBank protein]).
Taxonomy ID: 2605424
Lineage: cellular organisms; Bacteria; Pseudomonadati; Pseudomonadota; Gammaproteobacteria; Pseudomonadales; Pseudomonadaceae; Pseudomonas; unclassified Pseudomonas
Glycoside Hydrolases (GH) in 37 proteins; GlycosylTransferases (GT) in 41 proteins; Polysaccharide Lyases (PL) in 2 proteins; Carbohydrate Esterases (CE) in 4 proteins; Auxiliary Activitys (AA) in 1 proteins; Carbohydrate-Binding Modules (CBM) in 7 proteins

GH3 (2): FXO12_10845 (BglX) [QHA97174.1]; FXO12_09710 (NagZ) [QHA96961.1]
GH13 (5): FXO12_24410 (TreC) [QHA99720.1]; FXO12_05665 (TreS) [QHA96191.1]; FXO12_04135 [QHA95898.1]; FXO12_04300 (TreS) [QHA95929.1]; FXO12_05670 [QHA96192.1]
GH15 (1): FXO12_07985 [QHA96636.1]
GH17 (1): FXO12_08745 [QHA96770.1]
GH17+GT2 (1): FXO12_11465 [QHA97297.1]
GH18 (1): FXO12_28290 [QHB00447.1]
GH19 (1): FXO12_11800 [QHA97360.1]
GH23 (4): FXO12_26715 [QHB00679.1]; FXO12_24430 (MltF) [QHA99724.1]; FXO12_09780 [QHA96974.1]; FXO12_09195 [QHA96859.1]
GH23+CBM50+CBM50 (1): FXO12_03050 [QHA95694.1]
GH39 (1): FXO12_08055 [QHA96650.1]
GH50 (1): FXO12_11155 [QHA97235.1]
GH68 (1): FXO12_07510 [QHA96550.1]
GH73 (1): FXO12_27450 (FlgJ) [QHB00285.1]
GH77 (1): FXO12_04140 (MalQ) [QHA95899.1]
GH102 (1): FXO12_20505 [QHA99006.1]
GH103 (2): FXO12_22720 (MltB) [QHB00653.1]; FXO12_22755 [QHA99413.1]
GH186 (2): FXO12_11685 (MdoD) [QHA97338.1]; FXO12_16455 [QHA98240.1]
GHnc (6): FXO12_17080 [QHA98357.1]; FXO12_14075 [QHA97789.1]; FXO12_07625 [QHA96570.1]; FXO12_06510 [QHA96354.1]; FXO12_26205 (MltG) [QHB00044.1]; FXO12_22725 [QHA99407.1]
GT2 (12): FXO12_16450 (MdoH) [QHA98239.1]; FXO12_16150 [QHA98182.1]; FXO12_17480 (PgaC) [QHA98430.1]; FXO12_15945 [QHA98141.1]; FXO12_24895 [QHA99805.1]; FXO12_21660 [QHA99217.1]; FXO12_22640 [QHA99395.1]; FXO12_04105 [QHA95892.1]; FXO12_12675 [QHA97528.1]; FXO12_09335 [QHA96886.1]; FXO12_04865 (ArnC) [QHA96037.1]; FXO12_08035 [QHA96646.1]
GT4 (9): FXO12_24995 [QHA99823.1]; FXO12_16000 [QHA98152.1]; FXO12_15950 [QHA98142.1]; FXO12_23930 [QHA99631.1]; FXO12_09325 [QHA96884.1]; FXO12_08050 [QHA96649.1]; FXO12_08060 [QHA96651.1]; FXO12_08065 [QHA96652.1]; FXO12_09330 [QHA96885.1]
GT5 (1): FXO12_04150 (GlgA) [QHA95901.1]
GT9 (2): FXO12_16005 (WaaC) [QHA98153.1]; FXO12_16010 (WaaF) [QHA98154.1]
GT19 (1): FXO12_11350 (LpxB) [QHA97274.1]
GT28 (1): FXO12_12900 (MurG) [QHA97571.1]
GT30 (1): FXO12_15895 [QHA98131.1]
GT35 (1): FXO12_16550 (GlgP) [QHA98259.1]
GT51 (4): FXO12_15225 (PbpC) [QHB00604.1]; FXO12_16290 [QHA98208.1]; FXO12_23605 (MrcB) [QHA99573.1]; FXO12_20010 (MtgA) [QHA98913.1]
GT83 (2): FXO12_04850 (ArnT) [QHA96034.1]; FXO12_01315 (ArnT) [QHA95366.1]
GT104 (1): FXO12_09075 (EarP) [QHA96835.1]
GT119 (2): FXO12_12905 (FtsW) [QHA97572.1]; FXO12_22715 (RodA) [QHA99406.1]
GT121 (1): FXO12_15940 [QHA98140.1]
GTnc (2): FXO12_17140 (fragment) [QHA98369.1]; FXO12_05735 [QHA96205.1]
PL5 (1): FXO12_12705 [QHA97533.1]
PL7 (1): FXO12_20570 [QHA99018.1]
CE4 (1): FXO12_27895 (PuuE) [QHB00371.1]
CE4+GH153 (1): FXO12_17485 (PgaB) [QHA98431.1]
CE9 (1): FXO12_24465 (NagA) [QHA99729.1]
CE11 (1): FXO12_12870 [QHA97565.1]
AA10 (1): FXO12_28285 [QHB00446.1]
CBM48+GH13 (3): FXO12_05660 (GlgB) [QHA96190.1]; FXO12_04145 (TreZ) [QHA95900.1]; FXO12_04125 (GlgX) [QHA95896.1]
CBM50 (3): FXO12_15765 [QHA98105.1]; FXO12_16860 (LysM) [QHA98315.1]; FXO12_11265 [QHA97257.1]